Organism: Homo sapiens

Components:
- ZP2 (Zona pellucida sperm-binding protein 2, UniProt Q05996)
- CACHD1 (VWFA and cache domain-containing protein 1, UniProt Q5VU97)
- PLPPR2 (Phospholipid phosphatase-related protein type 2, UniProt Q96GM1)

hu.MAP: huMAP3_02613.1
Evidence: machine learning method evidence used in automatic assertion (ECO:0008004)

Complex: Predicted complex CACHD1-PLPPR2-ZP2
Complex Portal accession: CPX-13804